Mannheimia haemolytica 28226
============================

Carbohydrate-active enzymes of this genome, by CAZy family (locus or protein name [GenBank protein]).
Taxonomy ID: 75985
Lineage: cellular organisms; Bacteria; Pseudomonadati; Pseudomonadota; Gammaproteobacteria; Pasteurellales; Pasteurellaceae; Mannheimia
Glycoside Hydrolases (GH) in 21 proteins; GlycosylTransferases (GT) in 34 proteins; Carbohydrate Esterases (CE) in 2 proteins; Carbohydrate-Binding Modules (CBM) in 6 proteins

GH3 (1): BG574_08870 [QEB83322.1]
GH13 (1): BG574_04130 (MalS) [QEB82457.1]
GH19 (3): BG574_01960 [QEB82067.1]; BG574_09305 [QEB83399.1]; BG574_03790 [QEB82395.1]
GH23 (3): BG574_00675 [QEB81841.1]; BG574_02685 [QEB82199.1]; BG574_06335 [QEB82863.1]
GH29 (1): BG574_01125 [QEB81917.1]
GH32 (1): BG574_11150 [QEB83737.1]
GH33 (1): BG574_07100 [QEB83001.1]
GH58 (2): BG574_08945 [QEB83334.1]; BG574_09115 [QEB83367.1]
GH77 (2): BG574_10050 [QEB83539.1]; BG574_04115 [QEB82454.1]
GH102 (1): BG574_07555 [QEB83080.1]
GH103 (1): BG574_06375 [QEB82870.1]
GH108 (1): BG574_09455 [QEB83427.1]
GHnc (1): BG574_11425 [QEB83786.1]
GT2 (4): BG574_04765 [QEB82574.1]; BG574_07590 [QEB83086.1]; BG574_04760 [QEB82573.1]; BG574_11465 [QEB83793.1]
GT5 (1): BG574_07850 [QEB84056.1]
GT8 (1): BG574_01410 [QEB81969.1]
GT9 (5): BG574_02390 [QEB82149.1]; BG574_07585 [QEB83085.1]; BG574_08560 [QEB83262.1]; BG574_04350 [QEB82499.1]; BG574_02385 [QEB82148.1]
GT19 (1): BG574_12485 [QEB83959.1]
GT25 (2): BG574_04750 [QEB82571.1]; BG574_08750 [QEB83298.1]
GT26 (1): BG574_11505 [QEB83794.1]
GT28 (1): BG574_02945 [QEB82243.1]
GT30 (1): BG574_04920 [QEB82605.1]
GT32 (1): BG574_01200 [QEB81932.1]
GT35 (2): BG574_04120 [QEB82455.1]; BG574_07845 [QEB83131.1]
GT38 (1): BG574_12620 [QEB83980.1]
GT41 (1): BG574_11625 [QEB83816.1]
GT51 (3): BG574_02850 [QEB82230.1]; BG574_05935 [QEB82790.1]; BG574_04490 [QEB82525.1]
GT52 (1): BG574_04745 [QEB82570.1]
GT56 (1): BG574_11515 [QEB83796.1]
GT107+GT107 (1): BG574_12605 [QEB83977.1]
GT119 (2): BG574_12195 [QEB83916.1]; BG574_02950 [QEB82244.1]
GT120 (1): BG574_11510 [QEB83795.1]
GT121 (1): BG574_11070 (fragment) [QEB83723.1]
GT129 (1): BG574_04755 [QEB82572.1]
GTnc (1): BG574_11095 (fragment) [QEB83726.1]
CE9 (1): BG574_10810 [QEB83671.1]
CE11 (1): BG574_02915 [QEB82237.1]
CBM48+GH13 (2): BG574_07860 [QEB83133.1]; BG574_07865 [QEB83134.1]
CBM50 (4): BG574_02655 [QEB82196.1]; BG574_02275 [QEB82126.1]; BG574_04940 [QEB82609.1]; BG574_02285 [QEB82128.1]